Drug metabolism in Prevotella intermedia 17
Subsystem of AGORA2 Prevotella intermedia 17, a genome-scale metabolic model of Prevotella intermedia 17, version 2.01. It holds 3 reactions and 2 genes.
Reactions are grouped by the subsystem they have in other AGORA2 strains.

- Gemcitabine + Water + proton -> 2,2-Difluorodeoxyuridine + Ammonium in the cytoplasm. Cytidine Deaminase (Gemcitabine), encoded by 246198.1.818.peg.
- 2 Brivudine + O2 + 2 hydrogenphosphate -> 2 (E)-5-(2-Bromovinyl)Uracil + 2 alpha-D-Ribose 1-phosphate in the cytoplasm. Pyrimidine-Nucleoside Phosphorylase (Brivudine), encoded by 246198.1.1914_17.peg.
- hydrogenphosphate + Sorivudine -> (E)-5-(2-Bromovinyl)Uracil + alpha-D-Ribose 1-phosphate in the cytoplasm. Pyrimidine-Nucleoside Phosphorylase (Sorivudine), encoded by 246198.1.1914_17.peg.

Genes: 246198.1.818.peg, 246198.1.1914_17.peg